Organism: Thermomonospora cellulosilytica. Proteins placed by automatic annotation (unreviewed entries).

Sub-pathway: D-ribose 5-phosphate from beta-D-ribopyranose
Step 2 of 2: ribokinase (EC 2.7.1.15). Genes: rbsK (HNR21_003828, A0A7W3MZV2)
  D-ribose + ATP = D-ribose 5-phosphate + ADP + H(+) [RHEA:13697]

Pathway: D-ribose degradation (carbohydrate metabolism) in Thermomonospora cellulosilytica.
